Organism: Eucalyptus grandis
Source: MapMan bin assignment (PLAZA 5.0)

Genes assigned to this bin (1):
- LOC104448493 (uncharacterized LOC104448493)

MapMan bin: Chromatin organisation > DNA methylation > RNA-independent DNA methylation > BRAT1-BRP1 anti-silencing regulator complex > component BRP1
Identifier: 12.5.2.6.2
Parent bin: Chromatin organisation > DNA methylation > RNA-independent DNA methylation > BRAT1-BRP1 anti-silencing regulator complex
